A KEGG organism pathway
Organism: Pseudoalteromonas sp. MT33b (Prokaryotes > Bacteria > other Gammaproteobacteria > Pseudoalteromonas)
Projected from a reference pathway through KEGG orthologs, so not all of it need apply to this organism.

[Genes]
H3302_14450: hexosaminidase [K12373; EC 3.2.1.52]

Name of this pathway: Other glycan degradation - Pseudoalteromonas sp. MT33b
KEGG pathway psmb00511
Class: Metabolism > Glycan biosynthesis and metabolism
